Pyruvate oxidation in Candidate division WOR-3 bacterium

Genome GCA_020341755.1 (Other_Bacteria); 5 of 10 orthologous groups present.

- PorA, Pyruvate:ferredoxin oxidoreductase or related 2-oxoacid:ferredoxin oxidoreductase, alpha subunit (COG0674; EC 1.2.7.1): JSW02_02360 (UCC12398.1, 380 aa), JSW02_02540 (UCC12433.1, 413 aa), JSW02_02550 (UCC12434.1, 399 aa), JSW02_06915 (UCC11088.1, 355 aa), JSW02_07580 (UCC11209.1, 390 aa)
- PorB, Pyruvate:ferredoxin oxidoreductase or related 2-oxoacid:ferredoxin oxidoreductase, beta subunit (COG1013; EC 1.2.7.1): JSW02_02355 (UCC12397.1, 270 aa), JSW02_02535 (UCC12432.1, 260 aa), JSW02_02545 (UCC13074.1, 276 aa), JSW02_06910 (UCC11087.1, 249 aa), JSW02_07575 (UCC13127.1, 309 aa)
- PorG, Pyruvate:ferredoxin oxidoreductase or related 2-oxoacid:ferredoxin oxidoreductase, gamma subunit (COG1014; EC 1.2.7.1): JSW02_00805 (UCC12104.1, 219 aa), JSW02_02350 (UCC12396.1, 181 aa), JSW02_02530 (UCC12431.1, 181 aa), JSW02_04845 (UCC12854.1, 177 aa), JSW02_06905 (UCC11086.1, 177 aa), JSW02_07590 (UCC13128.1, 190 aa)
- PorD, Pyruvate:ferredoxin oxidoreductase or related 2-oxoacid:ferredoxin oxidoreductase, delta subunit (COG1144; EC 1.2.7.1): JSW02_01960 (UCC12324.1, 338 aa), JSW02_07585 (UCC11210.1, 96 aa)
- PflD, Pyruvate-formate lyase (COG1882; EC 2.3.1.54): JSW02_06350 (UCC13114.1, 785 aa)
Not found in this genome: AcoB (COG0022), AceF (COG0508), AcoA (COG1071), AceE (COG2609), PDC1 (COG3961)
